L-lysine biosynthesis via DAP pathway in Histoplasma capsulatum G186AR

Class: Amino-acid biosynthesis. Proteins placed by automatic annotation (unreviewed entries).

Sub-pathway: (S)-tetrahydrodipicolinate from L-aspartate
Step 2 of 4: aspartate-semialdehyde dehydrogenase (EC 1.2.1.11). Genes: HCBG_01220 (C0NEA4)
  L-aspartate 4-semialdehyde + phosphate + NADP(+) = 4-phospho-L-aspartate + NADPH + H(+) [RHEA:24284]
